EMBL GEMs Streptomyces olivochromogenes DSM 40451: Glyoxylate Metabolism
Organism: Streptomyces olivochromogenes DSM 40451
4 reactions and 5 genes.
The model file names no subsystems; reactions are grouped by the subsystem or pathway that their identifiers have in BiGG, VMH, KEGG or MetaCyc, so a group may be only a fragment of its pathway.

1. Glyoxalate carboligase, EC 4.1.1.47
   2 Glyoxylate + H+ => 2-Hydroxy-3-oxopropanoate + CO2  (cytosol)
   Genes: WP_067380614.1

2. Glycerate kinase, EC 2.7.1.31
   ATP + (R)-Glycerate => 3-Phospho-D-glycerate + ADP + H+  (cytosol)
   Genes: WP_067362871.1

3. Glycolate dehydrogenase (NAD), EC 1.1.1.79
   Glyoxylate + H+ + Nicotinamide adenine dinucleotide - reduced => Glycolate + Nicotinamide adenine dinucleotide  (cytosol)
   Genes: WP_067379347.1 or WP_067380320.1 or WP_079064703.1

4. Glycolate dehydrogenase (NADP), EC 1.1.1.79
   Glyoxylate + H+ + Nicotinamide adenine dinucleotide phosphate - reduced => Glycolate + Nicotinamide adenine dinucleotide phosphate  (cytosol)
   Genes: WP_067379347.1 or WP_067380320.1